# Alzheimer disease - Ochotona princeps (American pika)
KEGG pathway opi05010
Organism: Ochotona princeps (American pika) (Eukaryotes > Animals > Mammals > Lagomorpha)
The steps and any description are KEGG's general ones. This genome's genes are matched to them by orthology.
Class: Human Diseases > Neurodegenerative disease

Alzheimer disease (AD) is a chronic disorder that slowly destroys neurons and causes serious cognitive disability. AD is associated with senile plaques and neurofibrillary tangles (NFTs). Amyloid-beta (Abeta), a major component of senile plaques, has various pathological effects on cell and organelle function. To date genetic studies have revealed four genes that may be linked to autosomal dominant or familial early onset AD (FAD). These four genes include: amyloid precursor protein (APP), presenilin 1 (PS1), presenilin 2 (PS2) and apolipoprotein E (ApoE). All mutations associated with APP and PS proteins can lead to an increase in the production of Abeta peptides, specfically the more amyloidogenic form, Abeta42. It was proposed that Abeta form Ca2+ permeable pores and bind to and modulate multiple synaptic proteins, including NMDAR, mGluR5 and VGCC, leading to the overfilling of neurons with calcium ions. Consequently, cellular Ca2+ disruptions will lead to neuronal apoptosis, autophagy deficits, mitochondrial abnormality, defective neurotransmission, impaired synaptic plasticity and neurodegeneration in AD. FAD-linked PS1 mutation downregulates the unfolded protein response and leads to vulnerability to ER stress.

Interactions and regulation (reference wiring, genes placed by orthology)
Key: -> activation, -| inhibition, => induced expression, =| repressed expression, --- binding, -+- dissociation, ..> indirect effect, -/- lost interaction, ... state change.
APP --- NAE1; APBB1
APP -| GAPDH
MAPT -| ND1 group (ND1, ND2, ND3, ND4, ND4L, ND5, ND6, NDUFV1, NDUFV2, NDUFA1, NDUFA2, NDUFA3, COXFA4, COXFA4L2, NDUFA5, NDUFA6, NDUFA7, NDUFA8, NDUFA9, NDUFA10, NDUFAB1, NDUFA11, NDUFA12, NDUFA13, NDUFB1, NDUFB2, NDUFB3, NDUFB4, NDUFB5, NDUFB6, NDUFB8, NDUFB9, NDUFB10, NDUFB11, NDUFS1, NDUFS2, NDUFS3, NDUFS4, NDUFS5, NDUFS6, NDUFS7, NDUFS8, NDUFC1, NDUFC2, 101536286 [NDUFA4], 105942600 [NDUFA5], 101516919 [NDUFAB1], 101522908 [NDUFAB1], 105941651 [NDUFB1])
Manganese(2+) -| SDHA group (SDHA, SDHB, SDHC, SDHD, 101526415 [SDHB])
RTN3/RTN4 -| BACE1/BACE2
Hg -| MME
the complex of APOE + LPL -> LRP1
Amyloid beta protein 40/Amyloid beta protein 42 -> PPID
Amyloid beta protein 40/Amyloid beta protein 42 -| COX3 group (COX3, COX1, COX2, COX7A2L, 101526158 [COX4], 101530187 [COX4], 101529724 [COX5A], 101535381 [COX5B], 101522576 [COX6A], 101519777 [COX6A], 105942350 [COX6B], 101531621 [COX6B], 101523181 [COX6C], 101528179 [COX7A], 101521399 [COX7A], 101519096 [COX7A], 101524631 [COX7A], 101529489 [COX7A], 101523277 [COX7A], 101524628 [COX7A], 101533664 [COX7B], 101535821 [COX7B], 101517779 [COX7B], 101529981 [COX7B], 101519995 [COX7B], 101526542 [COX7C], 101535108 [COX7C], 105941765 [COX7C], 101536307 [COX8], 101522590 [COX8]); HSD17B10
PPID -> VDAC1 group (VDAC1, VDAC2, VDAC3, SLC25A4, SLC25A5, SLC25A31, PPIF, 101518154 [VDAC2], 101523520 [SLC25A4S])
101519014 [CYC] group (101519014 [CYC], 105941493 [CYC], 105941968 [CYC], 101526617 [CYC], 101527226 [CYC]) -> CASP9
CASP9 -> CASP3
APAF1 -> CASP9
Amyloid beta protein 40/Amyloid beta protein 42 -> FAS/TNFRSF1A; CHRM1 group (CHRM1, CHRM3, CHRM5, GRM5); AGER; GRIN1 group (GRIN1, GRIN2A, GRIN2B, GRIN2C, GRIN2D); CACNA1C group (CACNA1C, CACNA1D, CACNA1F, CACNA1S); CHRNA7
Amyloid beta protein 40/Amyloid beta protein 42 -> DKK1/DKK4/DKK2 (indirect effect)
CHRM1 group -> 101517012 [GNAQ]
101517012 [GNAQ] -> PLCB1 group (PLCB1, PLCB4, PLCB2, PLCB3)
PLCB1 group -> D-myo-Inositol 1,4,5-trisphosphate
D-myo-Inositol 1,4,5-trisphosphate -> ITPR1/ITPR2/ITPR3
FAS/TNFRSF1A -> FADD
FADD -> CASP8
CASP8 -> BID; CASP3
DKK1/DKK4/DKK2 -| WNT1 group (WNT1, WNT2, WNT2B, WNT3A, WNT3, WNT4, WNT5B, WNT5A, WNT6, WNT7A, WNT7B, WNT8A, WNT8B, WNT9A, WNT9B, WNT10B, WNT10A, WNT11, WNT16)
WNT1 group -> the complex of LRP5/LRP6 + FZD1 group (FZD1, FZD7, FZD2, FZD3, FZD4, FZD5, FZD8, FZD6, FZD9, FZD10)
the complex of LRP5/LRP6 + FZD1 group -> DVL1/DVL3/DVL2
DVL1/DVL3/DVL2 -| GSK3B
GSK3B -> MAPT (phosphorylation)
GSK3B -| CTNNB1 (phosphorylation)
MAPT -| TUBA4A group (TUBA4A, TUBA8, TUBAL3, 101516885 [TUBA], 101520486 [TUBA], 101533567 [TUBA], 101531192 [TUBA], 101529344 [TUBA]); TUBB group (TUBB, TUBB3, TUBB1, TUBB4B, TUBB4A, TUBB2A, TUBB6, 101517767 [TUBB])
AGER -> NOX1/CYBB/NOX4; HRAS/KRAS/NRAS
HRAS/KRAS/NRAS -> ARAF/BRAF/RAF1
ARAF/BRAF/RAF1 -> MAP2K1/MAP2K2/105942099 [MAP2K2] (phosphorylation)
MAP2K1/MAP2K2/105942099 [MAP2K2] -> MAPK3/101525427 [ERK] (phosphorylation)
NOX1/CYBB/NOX4 -> Superoxide
Superoxide -> RELA/NFKB1
RELA/NFKB1 => NOS2; PTGS2; TNF; IL6; IL1A/IL1B; CSF1
Calcium cation -> PPP3CB group (PPP3CB, PPP3CC, PPP3CA, PPP3R1, PPP3R2); NOS1; CAPN1/CAPN2; CALM2 group (CALM2, CALM1, CALML4, CALML5, CALML3, CALM3)
Calcium cation -> MAPK3/101525427 [ERK] (indirect effect)
MAPK3/101525427 [ERK] -> CASP3
CALM2 group -> PPP3CB group
PPP3CB group -> BAD (dephosphorylation)
PPP3CB group -> GSK3B
GSK3B -> ARAF/BRAF/RAF1; MAP2K1/MAP2K2/105942099 [MAP2K2] (phosphorylation)
NOS1 -> Nitric oxide
CAPN1/CAPN2 -> CDK5R1
PSEN2 -> RYR3; ITPR1/ITPR2/ITPR3
PSEN2 -| EIF2AK3; ERN1
PSEN2 -| ATF6 (indirect effect)
EIF2AK3 -> EIF2S1
EIF2S1 -> ATF4
ATF4 => DDIT3
ERN1 -> XBP1
ERN1 --- TRAF2
TRAF2 -> MAP3K5
MAP3K5 -> MAP2K7 (phosphorylation)
MAP2K7 -> MAPK10/MAPK9/MAPK8 (phosphorylation)
ATF6 => XBP1; DDIT3
Amyloid beta protein 40/Amyloid beta protein 42 -| the complex of PSMA6 group (PSMA6, PSMA2, PSMA4, PSMA7, PSMA8, PSMA5, PSMA1, PSMA3, PSMB6, PSMB7, PSMB3, PSMB2, PSMB5, PSMB1, PSMB4, 101518095 [PSMA4]) + PSMC1 group (PSMC1, PSMC4, PSMC6, PSMC3, PSMC5, PSMD2, PSMD1, PSMD3, PSMD9, PSMD12, PSMD11, PSMD6, PSMD7, PSMD13, PSMD4, PSMD14, PSMD8, ADRM1, SEM1, 101535756 [PSMC4], 101530323 [PSMD1], 101523268 [PSMD7], 101522128 [SHFM1], 101527416 [SHFM1])
Zinc cation -> GSK3B
Amyloid beta protein 40/Amyloid beta protein 42 -> MAP3K5
Fe2+ -> CDK5
CDK5 -> GSK3B
CDK5 -> MAPT (phosphorylation)
CDK5R1 -> MAPT (phosphorylation)
CASP3 -> MAPT
CASP7 -> MAPT
GSK3B -| KIF5A group (KIF5A, KIF5C, KIF5B, KLC3, KLC4, KLC1, KLC2) (phosphorylation)
[Protein]-N(epsilon)-(carboxymethyl)lysine/[Protein]-N(epsilon)-(carboxyethyl)lysine/[Protein]-pyrraline -> AGER
AMBRA1 -> BECN2/BECN1 (phosphorylation)
TNF -> TNFRSF1A
INS -> INSR
INSR -> IRS1 group (IRS1, IRS2, IRS4, 101525112 [IRS3]) (phosphorylation)
IRS1 group -> PIK3CA group (PIK3CA, PIK3CD, PIK3CB, PIK3R2, PIK3R1, PIK3R3)
PIK3CA group -> Phosphatidylinositol-3,4,5-trisphosphate
Phosphatidylinositol-3,4,5-trisphosphate -> AKT2/AKT1/AKT3
EIF2AK2 -| IRS1 group (phosphorylation)
MAPK10/MAPK9/MAPK8 -| IRS1 group (phosphorylation)
CHUK/IKBKB/IKBKG -| IRS1 group (phosphorylation)
MTOR -| the complex of ULK1/ULK2 + ATG13 + RB1CC1 + ATG101 (phosphorylation)
the complex of BECN2/BECN1 + PIK3R4 + PIK3C3 + ATG14 + NRBF2 -> 1-Phosphatidyl-1D-myo-inositol 3-phosphate
1-Phosphatidyl-1D-myo-inositol 3-phosphate -> WIPI1/WIPI2
ATG2B/ATG2A --- WIPI1/WIPI2

Genes
ADAM10 (101527689): disintegrin and metalloproteinase domain-containing protein 10 [K06704; EC 3.4.24.81]
ADAM17 (101532279): disintegrin and metalloproteinase domain-containing protein 17 isoform X1 [K06059; EC 3.4.24.86]
APP (101518476): amyloid-beta precursor protein isoform X1 [K04520]
NAE1 (101535692): NEDD8-activating enzyme E1 regulatory subunit isoform X1 [K04532]
APBB1 (101534321): amyloid-beta A4 precursor protein-binding family B member 1 isoform X1 [K04529]
GAPDH (101532174): glyceraldehyde-3-phosphate dehydrogenase [K00134; EC 1.2.1.12]
BACE1 (101527966): beta-secretase 1 isoform X1 [K04521; EC 3.4.23.46]
BACE2 (101520126): beta-secretase 2 [K07747; EC 3.4.23.45]
RTN3 (101536291): reticulon-3 [K20723]
RTN4 (101527120): reticulon-4 isoform X1 [K20720]
PSENEN (101532170): gamma-secretase subunit PEN-2 [K06170]
118758557: LOW QUALITY PROTEIN: gamma-secretase subunit PEN-2-like [K06170]
PSEN2 (101521444): presenilin-2 isoform X1 [K04522; EC 3.4.23.-]
NCSTN (101532149): nicastrin isoform X1 [K06171]
APH1B (101522847): gamma-secretase subunit APH-1B isoform X1 [K06172]
APH1A (101522225): gamma-secretase subunit APH-1A isoform X1 [K06172]
IDE (101524552): LOW QUALITY PROTEIN: insulin-degrading enzyme [K01408; EC 3.4.24.56]
MME (101535249): neprilysin [K01389; EC 3.4.24.11]
MAPT (101520785): microtubule-associated protein tau isoform X1 [K04380]
ND1 (2717280): NADH dehydrogenase subunit 1 [K03878; EC 7.1.1.2]
ND2 (2717281): NADH dehydrogenase subunit 2 [K03879; EC 7.1.1.2]
ND3 (2717278): NADH dehydrogenase subunit 3 [K03880; EC 7.1.1.2]
ND4 (2717282): NADH dehydrogenase subunit 4 [K03881; EC 7.1.1.2]
ND4L (2717283): NADH dehydrogenase subunit 4L [K03882; EC 7.1.1.2]
ND5 (2717284): NADH dehydrogenase subunit 5 [K03883; EC 7.1.1.2]
ND6 (2717274): NADH dehydrogenase subunit 6 [K03884; EC 7.1.1.2]
NDUFV1 (101528278): NADH dehydrogenase [ubiquinone] flavoprotein 1, mitochondrial isoform X1 [K03942; EC 7.1.1.2]
NDUFV2 (101522189): NADH dehydrogenase [ubiquinone] flavoprotein 2, mitochondrial [K03943; EC 7.1.1.2]
NDUFA1 (101525197): NADH dehydrogenase [ubiquinone] 1 alpha subcomplex subunit 1 [K03945]
NDUFA2 (101523365): NADH dehydrogenase [ubiquinone] 1 alpha subcomplex subunit 2 [K03946]
NDUFA3 (101534341): NADH dehydrogenase [ubiquinone] 1 alpha subcomplex subunit 3 [K03947]
COXFA4 (101519503): cytochrome c oxidase subunit NDUFA4 [K03948]
COXFA4L2 (101521864): NADH dehydrogenase [ubiquinone] 1 alpha subcomplex subunit 4-like 2 [K03948]
101536286: NADH dehydrogenase (ubiquinone) 1 alpha subcomplex subunit 4 [K03948]
NDUFA5 (101535919): NADH dehydrogenase [ubiquinone] 1 alpha subcomplex subunit 5 isoform X1 [K03949]
105942600: NADH dehydrogenase (ubiquinone) 1 alpha subcomplex subunit 5 [K03949]
NDUFA6 (101535622): NADH dehydrogenase [ubiquinone] 1 alpha subcomplex subunit 6 isoform X2 [K03950]
NDUFA7 (105942376): NADH dehydrogenase [ubiquinone] 1 alpha subcomplex subunit 7 [K03951]
NDUFA8 (101535063): NADH dehydrogenase (ubiquinone) 1 alpha subcomplex subunit 8 [K03952]
NDUFA9 (101529815): NADH dehydrogenase [ubiquinone] 1 alpha subcomplex subunit 9, mitochondrial [K03953]
NDUFA10 (101517444): NADH dehydrogenase [ubiquinone] 1 alpha subcomplex subunit 10, mitochondrial [K03954]
101516919: NADH dehydrogenase (ubiquinone) 1 alpha/beta subcomplex 1, acyl-carrier protein [K03955]
NDUFAB1 (101522479): acyl carrier protein, mitochondrial [K03955]
101522908: NADH dehydrogenase (ubiquinone) 1 alpha/beta subcomplex 1, acyl-carrier protein [K03955]
NDUFA11 (101523318): NADH dehydrogenase [ubiquinone] 1 alpha subcomplex subunit 11 [K03956]
NDUFA12 (101518780): NADH dehydrogenase [ubiquinone] 1 alpha subcomplex subunit 12 [K11352]
NDUFA13 (101526271): NADH dehydrogenase [ubiquinone] 1 alpha subcomplex subunit 13 [K11353]
105941651: NADH dehydrogenase (ubiquinone) 1 beta subcomplex subunit 1 [K03957]
NDUFB1 (101528550): NADH dehydrogenase [ubiquinone] 1 beta subcomplex subunit 1 [K03957]
NDUFB2 (101526600): NADH dehydrogenase [ubiquinone] 1 beta subcomplex subunit 2, mitochondrial [K03958]
NDUFB3 (101522263): NADH dehydrogenase [ubiquinone] 1 beta subcomplex subunit 3 [K03959]
NDUFB4 (101532825): NADH dehydrogenase [ubiquinone] 1 beta subcomplex subunit 4 [K03960]
NDUFB5 (101517919): NADH dehydrogenase [ubiquinone] 1 beta subcomplex subunit 5, mitochondrial isoform X1 [K03961]
NDUFB6 (101524227): NADH dehydrogenase [ubiquinone] 1 beta subcomplex subunit 6 isoform X1 [K03962]
NDUFB8 (101530589): NADH dehydrogenase [ubiquinone] 1 beta subcomplex subunit 8, mitochondrial [K03964]
NDUFB9 (101520490): NADH dehydrogenase [ubiquinone] 1 beta subcomplex subunit 9 isoform X1 [K03965]
NDUFB10 (101518340): NADH dehydrogenase [ubiquinone] 1 beta subcomplex subunit 10 [K03966]
NDUFB11 (101527720): NADH dehydrogenase [ubiquinone] 1 beta subcomplex subunit 11, mitochondrial isoform X2 [K11351]
NDUFS1 (101535652): NADH-ubiquinone oxidoreductase 75 kDa subunit, mitochondrial isoform X1 [K03934; EC 7.1.1.2]
NDUFS2 (101516596): NADH dehydrogenase [ubiquinone] iron-sulfur protein 2, mitochondrial [K03935; EC 7.1.1.2]
NDUFS3 (101524169): NADH dehydrogenase [ubiquinone] iron-sulfur protein 3, mitochondrial [K03936; EC 7.1.1.2]
NDUFS4 (101521307): NADH dehydrogenase [ubiquinone] iron-sulfur protein 4, mitochondrial [K03937]
NDUFS5 (101523703): NADH dehydrogenase [ubiquinone] iron-sulfur protein 5 [K03938]
NDUFS6 (101535733): NADH dehydrogenase [ubiquinone] iron-sulfur protein 6, mitochondrial [K03939]
NDUFS7 (101536539): NADH dehydrogenase [ubiquinone] iron-sulfur protein 7, mitochondrial [K03940; EC 7.1.1.2]
NDUFS8 (101529822): NADH dehydrogenase [ubiquinone] iron-sulfur protein 8, mitochondrial [K03941; EC 7.1.1.2]
NDUFC1 (101525361): NADH dehydrogenase [ubiquinone] 1 subunit C1, mitochondrial [K03967]
NDUFC2 (101525285): NADH dehydrogenase [ubiquinone] 1 subunit C2 isoform X1 [K03968]
SDHA (101533139): succinate dehydrogenase [ubiquinone] flavoprotein subunit, mitochondrial isoform X1 [K00234; EC 1.3.5.1]
SDHB (101521494): succinate dehydrogenase [ubiquinone] iron-sulfur subunit, mitochondrial isoform X1 [K00235; EC 1.3.5.1]
101526415: LOW QUALITY PROTEIN: succinate dehydrogenase [ubiquinone] iron-sulfur subunit, mitochondrial-like [K00235; EC 1.3.5.1]
SDHC (101517745): succinate dehydrogenase cytochrome b560 subunit, mitochondrial isoform X1 [K00236]
SDHD (101518296): succinate dehydrogenase [ubiquinone] cytochrome b small subunit, mitochondrial isoform X1 [K00237]
101530924: LOW QUALITY PROTEIN: cytochrome b-c1 complex subunit Rieske, mitochondrial-like [K00411; EC 7.1.1.8]
101520130: cytochrome b-c1 complex subunit Rieske, mitochondrial [K00411; EC 7.1.1.8]
CYTB (2717279): cytochrome b [K00412]
101524542: ubiquinol-cytochrome c reductase cytochrome c1 subunit [K00413]
101520891: cytochrome b-c1 complex subunit 1, mitochondrial [K00414]
101526896: cytochrome b-c1 complex subunit 2, mitochondrial [K00415]
101525568: ubiquinol-cytochrome c reductase subunit 6 [K00416]
101517708: ubiquinol-cytochrome c reductase subunit 7 [K00417]
101525514: ubiquinol-cytochrome c reductase subunit 8 [K00418]
101519452: ubiquinol-cytochrome c reductase subunit 9 [K00419]
101533286: ubiquinol-cytochrome c reductase subunit 10 [K00420]
COX3 (2717277): cytochrome c oxidase subunit III [K02262]
COX1 (2717275): cytochrome c oxidase subunit I [K02256; EC 7.1.1.9]
COX2 (2717276): cytochrome c oxidase subunit II [K02261]
101526158: cytochrome c oxidase subunit 4 [K02263]
101530187: cytochrome c oxidase subunit 4 [K02263]
101529724: cytochrome c oxidase subunit 5a [K02264]
101535381: cytochrome c oxidase subunit 5b [K02265]
101522576: cytochrome c oxidase subunit 6a [K02266]
101519777: cytochrome c oxidase subunit 6a [K02266]
105942350: cytochrome c oxidase subunit 6b [K02267]
101531621: cytochrome c oxidase subunit 6b [K02267]
101523181: cytochrome c oxidase subunit 6c [K02268]
COX7A2L (101536738): cytochrome c oxidase subunit 7a [K02270]
101528179: cytochrome c oxidase subunit 7a [K02270]
101521399: cytochrome c oxidase subunit 7a [K02270]
101519096: cytochrome c oxidase subunit 7a [K02270]
101524631: cytochrome c oxidase subunit 7a [K02270]
101529489: cytochrome c oxidase subunit 7a [K02270]
101523277: cytochrome c oxidase subunit 7a [K02270]
101524628: cytochrome c oxidase subunit 7a [K02270]
101533664: cytochrome c oxidase subunit 7b [K02271]
101535821: cytochrome c oxidase subunit 7b [K02271]
101517779: cytochrome c oxidase subunit 7b [K02271]
101529981: cytochrome c oxidase subunit 7b [K02271]
101519995: cytochrome c oxidase subunit 7b [K02271]
101526542: cytochrome c oxidase subunit 7c [K02272]
101535108: cytochrome c oxidase subunit 7c [K02272]
105941765: cytochrome c oxidase subunit 7c [K02272]
101536307: cytochrome c oxidase subunit 8 [K02273]
101522590: cytochrome c oxidase subunit 8 [K02273]
ATP5F1A (101533393): ATP synthase subunit alpha, mitochondrial isoform X1 [K02132]
ATP5F1B (101523449): ATP synthase subunit beta, mitochondrial [K02133; EC 7.1.2.2]
ATP5F1C (101532542): ATP synthase subunit gamma, mitochondrial isoform X1 [K02136]
ATP5F1D (101535571): ATP synthase subunit delta, mitochondrial [K02134]
ATP5F1E (101526564): ATP synthase subunit epsilon, mitochondrial [K02135]
ATP6 (2717272): ATP synthase F0 subunit 6 [K02126]
ATP5PB (101516574): ATP synthase F(0) complex subunit B1, mitochondrial [K02127]
118760177: ATP synthase F(0) complex subunit C1, mitochondrial-like [K02128]
ATP5MC2 (101530685): ATP synthase F(0) complex subunit C2, mitochondrial [K02128]
ATP5MC1 (101534974): ATP synthase F(0) complex subunit C1, mitochondrial [K02128]
ATP5MC3 (101525871): ATP synthase F(0) complex subunit C3, mitochondrial [K02128]
ATP5PD (101534009): ATP synthase subunit d, mitochondrial isoform X2 [K02138]
ATP5PO (101528978): ATP synthase subunit O, mitochondrial [K02137]
ATP5PF (101520104): ATP synthase-coupling factor 6, mitochondrial [K02131]
ATP8 (2717273): ATP synthase F0 subunit 8 [K02125]
HSD17B10 (101529823): 3-hydroxyacyl-CoA dehydrogenase type-2 isoform X1 [K08683; EC 1.1.1.35, 1.1.1.178]
PPID (101531603): peptidyl-prolyl cis-trans isomerase D [K05864; EC 5.2.1.8]
VDAC1 (101526482): voltage-dependent anion-selective channel protein 1 [K05862]
VDAC2 (101532282): voltage-dependent anion-selective channel protein 2 [K15040]
101518154: voltage-dependent anion-selective channel protein 2-like isoform X2 [K15040]
VDAC3 (101516372): voltage-dependent anion-selective channel protein 3 isoform X2 [K15041]
SLC25A4 (101530424): ADP/ATP translocase 1 [K05863]
SLC25A5 (101522638): ADP/ATP translocase 2 [K05863]
SLC25A31 (101522397): ADP/ATP translocase 4 [K05863]
101523520: solute carrier family 25 (mitochondrial adenine nucleotide translocator), member 4/5/6/31 [K05863]
PPIF (101534950): peptidyl-prolyl cis-trans isomerase F, mitochondrial [K09565; EC 5.2.1.8]
LPL (101522573): lipoprotein lipase [K01059; EC 3.1.1.34]
APOE (101522351): apolipoprotein E [K04524]
LRP1 (101521616): prolow-density lipoprotein receptor-related protein 1 [K04550]
FAS (101528938): tumor necrosis factor receptor superfamily member 6 [K04390]
TNFRSF1A (101530319): tumor necrosis factor receptor superfamily member 1A [K03158]
FADD (101521668): FAS-associated death domain protein [K02373]
CASP8 (101521762): caspase-8 [K04398; EC 3.4.22.61]
BID (101530204): LOW QUALITY PROTEIN: BH3-interacting domain death agonist [K04726]
CALM2 (101522293): calmodulin-2 isoform X1 [K02183]
CALM1 (101516106): calmodulin-1 isoform X1 [K02183]
CALML4 (101519171): calmodulin-like protein 4 [K02183]
CALML5 (101529054): calmodulin-like protein 5 [K02183]
CALML3 (101529298): calmodulin-like protein 3 [K02183]
CALM3 (101516467): calmodulin-3 [K02183]
PPP3CB (101525028): serine/threonine-protein phosphatase 2B catalytic subunit beta isoform isoform X2 [K04348; EC 3.1.3.16]
PPP3CC (101520360): serine/threonine-protein phosphatase 2B catalytic subunit gamma isoform [K04348; EC 3.1.3.16]
PPP3CA (101532074): serine/threonine-protein phosphatase 2B catalytic subunit alpha isoform isoform X1 [K04348; EC 3.1.3.16]
PPP3R1 (101516165): calcineurin subunit B type 1 isoform X1 [K06268]
PPP3R2 (101517961): calcineurin subunit B type 2 [K06268]
BAD (101534340): bcl2-associated agonist of cell death [K02158]
101519014: cytochrome c [K08738]
105941493: cytochrome c [K08738]
105941968: cytochrome c [K08738]
101526617: cytochrome c [K08738]
101527226: cytochrome c [K08738]
APAF1 (101517311): LOW QUALITY PROTEIN: apoptotic protease-activating factor 1 [K02084]
CASP9 (101526499): caspase-9 [K04399; EC 3.4.22.62]
CASP3 (101531640): caspase-3 isoform X1 [K02187; EC 3.4.22.56]
CHRM1 (101526608): muscarinic acetylcholine receptor M1 [K04129]
CHRM3 (101529171): muscarinic acetylcholine receptor M3 [K04131]
CHRM5 (101526778): muscarinic acetylcholine receptor M5 [K04133]
GRM5 (101517326): metabotropic glutamate receptor 5 [K04604]
101517012: guanine nucleotide-binding protein G(q) subunit alpha [K04634]
PLCB1 (101524349): 1-phosphatidylinositol 4,5-bisphosphate phosphodiesterase beta-1 isoform X1 [K05858; EC 3.1.4.11]
PLCB4 (101524739): 1-phosphatidylinositol 4,5-bisphosphate phosphodiesterase beta-4 isoform X1 [K05858; EC 3.1.4.11]
PLCB2 (101529337): 1-phosphatidylinositol 4,5-bisphosphate phosphodiesterase beta-2 [K05858; EC 3.1.4.11]
PLCB3 (101520538): 1-phosphatidylinositol 4,5-bisphosphate phosphodiesterase beta-3 isoform X2 [K05858; EC 3.1.4.11]
GRIN1 (101526017): glutamate receptor ionotropic, NMDA 1 isoform X2 [K05208]
GRIN2A (101527561): glutamate receptor ionotropic, NMDA 2A isoform X1 [K05209]
GRIN2B (101523627): glutamate receptor ionotropic, NMDA 2B [K05210]
GRIN2C (101536780): glutamate receptor ionotropic, NMDA 2C isoform X1 [K05211]
GRIN2D (101535807): glutamate receptor ionotropic, NMDA 2D [K05212]
CACNA1C (101536063): voltage-dependent L-type calcium channel subunit alpha-1C isoform X1 [K04850]
CACNA1D (101524545): voltage-dependent L-type calcium channel subunit alpha-1D isoform X1 [K04851]
CACNA1F (101519864): voltage-dependent L-type calcium channel subunit alpha-1F isoform X1 [K04853]
CACNA1S (101529015): voltage-dependent L-type calcium channel subunit alpha-1S [K04857]
CHRNA7 (101518087): neuronal acetylcholine receptor subunit alpha-7 [K04809]
MCU (101519117): calcium uniporter protein, mitochondrial [K20858]
MAPK3 (101530701): mitogen-activated protein kinase 3 isoform X1 [K04371; EC 2.7.11.24]
101525427: mitogen-activated protein kinase 1 [K04371; EC 2.7.11.24]
RYR3 (101532988): ryanodine receptor 3 [K04963]
ITPR1 (101524859): inositol 1,4,5-trisphosphate receptor type 1 [K04958]
ITPR2 (101526097): inositol 1,4,5-trisphosphate receptor type 2 [K04959]
ITPR3 (101516441): inositol 1,4,5-trisphosphate receptor type 3 isoform X2 [K04960]
ATP2A3 (101534898): sarcoplasmic/endoplasmic reticulum calcium ATPase 3 [K05853; EC 7.2.2.10]
ATP2A1 (101528226): sarcoplasmic/endoplasmic reticulum calcium ATPase 1 isoform X1 [K05853; EC 7.2.2.10]
ATP2A2 (101534415): sarcoplasmic/endoplasmic reticulum calcium ATPase 2 [K05853; EC 7.2.2.10]
ATF6 (101524018): LOW QUALITY PROTEIN: cyclic AMP-dependent transcription factor ATF-6 alpha [K09054]
XBP1 (101536694): LOW QUALITY PROTEIN: X-box-binding protein 1 [K09027]
DDIT3 (101525099): DNA damage-inducible transcript 3 protein [K04452]
ERN1 (101526751): serine/threonine-protein kinase/endoribonuclease IRE1 [K08852; EC 2.7.11.1, 3.1.26.-]
EIF2AK3 (101527487): eukaryotic translation initiation factor 2-alpha kinase 3 [K08860; EC 2.7.11.1]
TRAF2 (101527835): TNF receptor-associated factor 2 isoform X2 [K03173; EC 2.3.2.27]
MAP3K5 (101530376): mitogen-activated protein kinase kinase kinase 5 [K04426; EC 2.7.11.25]
MAP2K7 (101518825): dual specificity mitogen-activated protein kinase kinase 7 isoform X1 [K04431; EC 2.7.12.2]
MAPK10 (101531453): mitogen-activated protein kinase 10 isoform X1 [K04440; EC 2.7.11.24]
MAPK9 (101524844): mitogen-activated protein kinase 9 isoform X1 [K04440; EC 2.7.11.24]
MAPK8 (101518695): mitogen-activated protein kinase 8 [K04440; EC 2.7.11.24]
EIF2S1 (101522715): eukaryotic translation initiation factor 2 subunit 1 [K03237]
ATF4 (101521567): cyclic AMP-dependent transcription factor ATF-4 [K04374]
PSMA6 (101536178): proteasome subunit alpha type-6 [K02730; EC 3.4.25.1]
PSMA2 (101521385): proteasome subunit alpha type-2 [K02726; EC 3.4.25.1]
PSMA4 (101529481): proteasome subunit alpha type-4 [K02728; EC 3.4.25.1]
101518095: proteasome subunit alpha type-4-like [K02728; EC 3.4.25.1]
PSMA7 (101532208): proteasome subunit alpha type-7 [K02731; EC 3.4.25.1]
PSMA8 (101523176): proteasome subunit alpha-type 8 isoform X2 [K02731; EC 3.4.25.1]
PSMA5 (101527124): proteasome subunit alpha type-5 [K02729; EC 3.4.25.1]
PSMA1 (101519213): proteasome subunit alpha type-1 [K02725; EC 3.4.25.1]
PSMA3 (101520053): proteasome subunit alpha type-3 isoform X1 [K02727; EC 3.4.25.1]
PSMB6 (101520939): proteasome subunit beta type-6 [K02738; EC 3.4.25.1]
PSMB7 (101519065): proteasome subunit beta type-7 [K02739; EC 3.4.25.1]
PSMB3 (101528419): proteasome subunit beta type-3 [K02735; EC 3.4.25.1]
PSMB2 (101531524): proteasome subunit beta type-2 isoform X1 [K02734; EC 3.4.25.1]
PSMB5 (101518465): proteasome subunit beta type-5 [K02737; EC 3.4.25.1]
PSMB1 (101523805): proteasome subunit beta type-1 [K02732; EC 3.4.25.1]
PSMB4 (101531019): proteasome subunit beta type-4 [K02736; EC 3.4.25.1]
PSMC1 (101516583): 26S proteasome regulatory subunit 4 isoform X1 [K03062]
PSMC4 (101517447): 26S proteasome regulatory subunit 6B [K03063]
101535756: 26S proteasome regulatory subunit 6B-like [K03063]
PSMC6 (101530445): 26S proteasome regulatory subunit 10B isoform X1 [K03064]
PSMC3 (101524950): 26S proteasome regulatory subunit 6A [K03065]
PSMC5 (101530966): 26S proteasome regulatory subunit 8 [K03066]
PSMD2 (101526204): 26S proteasome non-ATPase regulatory subunit 2 isoform X3 [K03028]
PSMD1 (101520787): 26S proteasome non-ATPase regulatory subunit 1 [K03032]
101530323: LOW QUALITY PROTEIN: 26S proteasome non-ATPase regulatory subunit 1-like [K03032]
PSMD3 (101530301): 26S proteasome non-ATPase regulatory subunit 3 [K03033]
PSMD9 (101517437): 26S proteasome non-ATPase regulatory subunit 9 isoform X1 [K06693]
PSMD12 (101524737): 26S proteasome non-ATPase regulatory subunit 12 isoform X1 [K03035]
PSMD11 (101530720): 26S proteasome non-ATPase regulatory subunit 11 [K03036]
PSMD6 (101534207): 26S proteasome non-ATPase regulatory subunit 6 isoform X1 [K03037]
PSMD7 (101533164): 26S proteasome non-ATPase regulatory subunit 7 [K03038]
101523268: 26S proteasome non-ATPase regulatory subunit 7-like [K03038]
PSMD13 (101530419): 26S proteasome non-ATPase regulatory subunit 13 [K03039]
PSMD4 (101529788): 26S proteasome non-ATPase regulatory subunit 4 isoform X1 [K03029]
PSMD14 (101524760): 26S proteasome non-ATPase regulatory subunit 14 [K03030]
PSMD8 (101518333): 26S proteasome non-ATPase regulatory subunit 8 [K03031]
ADRM1 (101527302): proteasomal ubiquitin receptor ADRM1 isoform X1 [K06691]
SEM1 (101536570): 26S proteasome complex subunit SEM1 [K10881]
101522128: LOW QUALITY PROTEIN: 26S proteasome complex subunit SEM1-like [K10881]
101527416: 26S proteasome complex subunit SEM1-like [K10881]
NOS1 (101522087): nitric oxide synthase, brain isoform X2 [K13240; EC 1.14.13.39]
CAPN1 (101533134): calpain-1 catalytic subunit [K01367; EC 3.4.22.52]
CAPN2 (101532667): calpain-2 catalytic subunit [K03853; EC 3.4.22.53]
CDK5R1 (101530475): cyclin-dependent kinase 5 activator 1 [K11716]
SLC39A2 (101530690): zinc transporter ZIP2 [K14709]
SLC39A3 (101517024): zinc transporter ZIP3 [K14709]
SLC39A1 (101523049): zinc transporter ZIP1 isoform X1 [K14709]
SLC39A4 (101526713): zinc transporter ZIP4 [K14710]
SLC39A5 (101536190): zinc transporter ZIP5 [K14711]
SLC39A6 (101516565): zinc transporter ZIP6 [K14712]
SLC39A7 (101533999): zinc transporter SLC39A7 isoform X1 [K14713]
SLC39A8 (101531834): metal cation symporter ZIP8 [K14714]
SLC39A9 (101518380): zinc transporter ZIP9 isoform X1 [K14715]
SLC39A10 (101528186): zinc transporter ZIP10 [K14716]
SLC39A11 (101518814): zinc transporter ZIP11 isoform X1 [K14717]
SLC39A12 (101522361): zinc transporter ZIP12 [K14718]
SLC39A13 (101525187): zinc transporter ZIP13 isoform X1 [K14719]
SLC39A14 (101520599): metal cation symporter ZIP14 [K14720]
SLC11A2 (101529528): natural resistance-associated macrophage protein 2 [K21398]
CDK5 (101519803): cyclin-dependent-like kinase 5 isoform X1 [K02090; EC 2.7.11.22]
GSK3B (101533693): glycogen synthase kinase-3 beta isoform X1 [K03083; EC 2.7.11.26]
CASP7 (101528295): caspase-7 [K04397; EC 3.4.22.60]
DKK1 (101526471): dickkopf-related protein 1 [K02165]
DKK4 (101525215): dickkopf-related protein 4 [K02165]
DKK2 (101526353): dickkopf-related protein 2 [K02165]
WNT1 (101526533): proto-oncogene Wnt-1 [K03209]
WNT2 (101519545): protein Wnt-2 [K00182]
WNT2B (101535993): protein Wnt-2b [K00182]
WNT3A (101531097): protein Wnt-3a [K00312]
WNT3 (101519718): proto-oncogene Wnt-3 [K00312]
WNT4 (101532229): protein Wnt-4 [K00408]
WNT5B (101533147): protein Wnt-5b [K00444]
WNT5A (101526139): protein Wnt-5a [K00444]
WNT6 (101518428): protein Wnt-6 [K00445]
WNT7A (101525411): protein Wnt-7a isoform X1 [K00572]
WNT7B (101527317): protein Wnt-7b isoform X1 [K00572]
WNT8A (101535038): protein Wnt-8a [K00714]
WNT8B (101530831): protein Wnt-8b [K00714]
WNT9A (101535462): protein Wnt-9a [K01064]
WNT9B (101519468): protein Wnt-9b [K01064]
WNT10B (101526780): protein Wnt-10b [K01357]
WNT10A (101518185): protein Wnt-10a [K01357]
WNT11 (101530628): protein Wnt-11 isoform X1 [K01384]
WNT16 (101521646): protein Wnt-16 [K01558]
FZD1 (101528861): frizzled-1 [K02432]
FZD7 (101519819): frizzled-7 [K02432]
FZD2 (101520542): frizzled-2 [K02235]
FZD3 (101528374): frizzled-3 [K02329]
FZD4 (101518239): frizzled-4 [K02354]
FZD5 (101532093): frizzled-5 [K02375]
FZD8 (101517741): frizzled-8 [K02375]
FZD6 (101524151): frizzled-6 [K02376]
FZD9 (101519524): frizzled-9 [K02842]
FZD10 (101520287): frizzled-10 [K02842]
LRP5 (101517031): low-density lipoprotein receptor-related protein 5 [K03068]
LRP6 (101517587): low-density lipoprotein receptor-related protein 6 [K03068]
CSNK1E (101525679): casein kinase I isoform X1 [K08960; EC 2.7.11.1]
DVL1 (101522688): segment polarity protein dishevelled homolog DVL-1 [K02353]
DVL3 (101528918): segment polarity protein dishevelled homolog DVL-3 isoform X1 [K02353]
DVL2 (101516456): segment polarity protein dishevelled homolog DVL-2 isoform X1 [K02353]
FRAT1 (101520075): proto-oncogene FRAT1 [K03069]
CSNK2A1 (101522550): casein kinase II subunit alpha [K03097; EC 2.7.11.1]
CSNK2A2 (101532766): casein kinase II subunit alpha' [K03097; EC 2.7.11.1]
CSNK2B (101523254): casein kinase II subunit beta [K03115]
AXIN1 (101533051): axin-1 isoform X1 [K02157]
AXIN2 (101522655): axin-2 isoform X1 [K04385]
APC2 (101516222): adenomatous polyposis coli protein 2 [K02085]
APC (101526321): adenomatous polyposis coli protein [K02085]
CTNNB1 (101528934): catenin beta-1 isoform X1 [K02105]
101535269: casein kinase I-like [K08957; EC 2.7.11.1]
101516751: casein kinase I-like [K08957; EC 2.7.11.1]
101520021: casein kinase I-like [K08957; EC 2.7.11.1]
101532141: LOW QUALITY PROTEIN: casein kinase I-like [K08957; EC 2.7.11.1]
101519529: casein kinase I-like [K08957; EC 2.7.11.1]
101530782: casein kinase I-like [K08957; EC 2.7.11.1]
101530428: casein kinase I-like [K08957; EC 2.7.11.1]
101516511: casein kinase I-like [K08957; EC 2.7.11.1]
101519787: casein kinase I-like [K08957; EC 2.7.11.1]
101522229: casein kinase I-like [K08957; EC 2.7.11.1]
CSNK1A1 (101518228): casein kinase I isoform X1 [K08957; EC 2.7.11.1]
101534687: casein kinase I-like [K08957; EC 2.7.11.1]
KIF5A (101526470): kinesin heavy chain isoform X1 [K10396; EC 5.6.1.3]
KIF5C (101524443): kinesin heavy chain [K10396; EC 5.6.1.3]
KIF5B (101520184): kinesin-1 heavy chain [K10396; EC 5.6.1.3]
KLC3 (101521355): kinesin light chain 3 [K10407]
KLC4 (101519202): kinesin light chain 4 [K10407]
KLC1 (101520254): kinesin light chain 1 [K10407]
KLC2 (101525146): kinesin light chain 2 isoform X2 [K10407]
101516885: tubulin alpha-1C chain-like [K07374]
101520486: tubulin alpha-3 chain-like [K07374]
TUBA4A (101535732): tubulin alpha-4A chain isoform X1 [K07374]
101533567: tubulin alpha-1 chain [K07374]
TUBA8 (101521602): tubulin alpha-8 chain [K07374]
TUBAL3 (101526001): tubulin alpha chain-like 3 [K07374]
101531192: tubulin alpha-8 chain-like [K07374]
101529344: tubulin alpha-3 chain [K07374]
TUBB (101530329): tubulin beta chain isoform X1 [K07375]
TUBB3 (101536417): tubulin beta-3 chain [K07375]
TUBB1 (101530032): tubulin beta-1 chain [K07375]
TUBB4B (101525620): tubulin beta-4B chain [K07375]
TUBB4A (101521021): tubulin beta-4A chain isoform X3 [K07375]
101517767: tubulin beta-2A chain isoform X5 [K07375]
TUBB2A (101525225): tubulin beta-2A chain-like [K07375]
TUBB6 (101523267): tubulin beta-6 chain isoform X1 [K07375]
AGER (101535661): advanced glycosylation end product-specific receptor [K19722]
HRAS (101531636): GTPase HRas [K02833]
KRAS (101534080): GTPase KRas isoform X1 [K07827]
NRAS (101524465): GTPase NRas [K07828]
ARAF (101529871): serine/threonine-protein kinase A-Raf [K08845; EC 2.7.11.1]
BRAF (101526188): serine/threonine-protein kinase B-raf isoform X2 [K04365; EC 2.7.11.1]
RAF1 (101534290): RAF proto-oncogene serine/threonine-protein kinase isoform X2 [K04366; EC 2.7.11.1]
MAP2K1 (101533612): dual specificity mitogen-activated protein kinase kinase 1 [K04368; EC 2.7.12.2]
105942099: LOW QUALITY PROTEIN: dual specificity mitogen-activated protein kinase kinase 2-like [K04369; EC 2.7.12.2]
MAP2K2 (101529486): dual specificity mitogen-activated protein kinase kinase 2 [K04369; EC 2.7.12.2]
NOX1 (101535940): NADPH oxidase 1 isoform X1 [K08008]
CYBB (101520179): cytochrome b-245 heavy chain [K21421; EC 1.-.-.-]
NOX4 (101516761): NADPH oxidase 4 isoform X1 [K21423; EC 1.6.3.-]
RELA (101530066): transcription factor p65 [K04735]
NFKB1 (101531611): LOW QUALITY PROTEIN: nuclear factor NF-kappa-B p105 subunit [K02580]
NOS2 (101535394): nitric oxide synthase, inducible [K13241; EC 1.14.13.39]
PTGS2 (101536557): prostaglandin G/H synthase 2 [K11987; EC 1.14.99.1]
TNF (101525561): tumor necrosis factor isoform X2 [K03156]
IL6 (101531329): interleukin-6 precursor [K05405]
IL1A (101534324): interleukin-1 alpha [K04383]
IL1B (101529213): interleukin-1 beta [K04519]
CSF1 (101530838): macrophage colony-stimulating factor 1 [K05453]
SNCA (101526422): alpha-synuclein isoform X1 [K04528]
EIF2AK2 (105941681): interferon-induced, double-stranded RNA-activated protein kinase [K16195; EC 2.7.11.1]
CHUK (101536073): inhibitor of nuclear factor kappa-B kinase subunit alpha [K04467; EC 2.7.11.10]
IKBKB (101517015): inhibitor of nuclear factor kappa-B kinase subunit beta isoform X1 [K07209; EC 2.7.11.10]
IKBKG (101535976): NF-kappa-B essential modulator [K07210]
INS (101533865): insulin [K04526]
INSR (101530887): insulin receptor [K04527; EC 2.7.10.1]
IRS1 (101526197): insulin receptor substrate 1 [K16172]
IRS2 (101527103): insulin receptor substrate 2 [K07187]
101525112: insulin receptor substrate 1-like [K17445]
IRS4 (101528328): LOW QUALITY PROTEIN: insulin receptor substrate 4 [K17446]
PIK3R2 (101532354): phosphatidylinositol 3-kinase regulatory subunit beta [K02649]
PIK3R1 (101517982): phosphatidylinositol 3-kinase regulatory subunit alpha isoform X1 [K02649]
PIK3R3 (101528030): phosphatidylinositol 3-kinase regulatory subunit gamma isoform X1 [K02649]
PIK3CA (101519449): phosphatidylinositol 4,5-bisphosphate 3-kinase catalytic subunit alpha isoform [K00922; EC 2.7.1.153]
PIK3CD (101533851): phosphatidylinositol 4,5-bisphosphate 3-kinase catalytic subunit delta isoform isoform X3 [K00922; EC 2.7.1.153]
PIK3CB (101533024): phosphatidylinositol 4,5-bisphosphate 3-kinase catalytic subunit beta isoform [K00922; EC 2.7.1.153]
AKT2 (101533296): RAC-beta serine/threonine-protein kinase [K04456; EC 2.7.11.1]
AKT1 (101519021): RAC-alpha serine/threonine-protein kinase [K04456; EC 2.7.11.1]
AKT3 (101525801): RAC-gamma serine/threonine-protein kinase isoform X1 [K04456; EC 2.7.11.1]
MTOR (101525384): serine/threonine-protein kinase mTOR [K07203; EC 2.7.11.1]
ULK1 (101521994): serine/threonine-protein kinase ULK1 isoform X2 [K21357; EC 2.7.11.1]
ULK2 (101536556): serine/threonine-protein kinase ULK2 [K08269; EC 2.7.11.1]
ATG101 (101518211): autophagy-related protein 101 [K19730]
ATG13 (101529120): autophagy-related protein 13 isoform X1 [K08331]
RB1CC1 (101534452): RB1-inducible coiled-coil protein 1 isoform X1 [K17589]
AMBRA1 (101529943): activating molecule in BECN1-regulated autophagy protein 1 isoform X1 [K17985]
BECN2 (101525966): beclin-2 [K08334]
BECN1 (101531849): beclin-1 isoform X1 [K08334]
PIK3R4 (101525518): phosphoinositide 3-kinase regulatory subunit 4 [K08333; EC 2.7.11.1]
ATG14 (101535104): beclin 1-associated autophagy-related key regulator [K17889]
NRBF2 (101532281): nuclear receptor-binding factor 2 isoform X1 [K21246]
PIK3C3 (101532025): phosphatidylinositol 3-kinase catalytic subunit type 3 [K00914; EC 2.7.1.137]
ATG2B (101522716): autophagy-related protein 2 homolog B [K17906]
ATG2A (101536047): autophagy-related protein 2 homolog A isoform X1 [K17906]
WIPI1 (101521256): WD repeat domain phosphoinositide-interacting protein 1 [K17908]
WIPI2 (101529648): WD repeat domain phosphoinositide-interacting protein 2 isoform X1 [K17908]

Compounds on the reference map, across all species
Hydrogen peroxide; Zinc cation; Copper; Calcium cation; Nitric oxide; Superoxide; D-myo-Inositol 1,4,5-trisphosphate; Hg; 1-Phosphatidyl-1D-myo-inositol 3-phosphate; Phosphatidylinositol-3,4,5-trisphosphate; Fe2+; Amyloid beta protein 40; Amyloid beta protein 42; Peroxynitrite; Manganese(2+); [Protein]-N(epsilon)-(carboxymethyl)lysine; [Protein]-N(epsilon)-(carboxyethyl)lysine; [Protein]-pyrraline; [Protein]-pentosidine

Related pathways
Oxidative phosphorylation; Proteasome; Calcium signaling pathway; Autophagy - animal; Protein processing in endoplasmic reticulum; Apoptosis; Wnt signaling pathway; Insulin signaling pathway; AGE-RAGE signaling pathway in diabetic complications
